# Multi-process regulation > G-protein-dependent signalling > heterotrimeric G-protein complex > component gamma

Organism: Solanum lycopersicum
Source: MapMan bin assignment (PLAZA 5.0)

Genes assigned to this bin (4):
LOC101251007 LOC101259726 LOC101260574 Solyc08g005950.2

Identifier: 27.9.2.4
Parent bin: Multi-process regulation > G-protein-dependent signalling > heterotrimeric G-protein complex
